# Coenzyme metabolism > iron-sulfur cluster assembly machinery > plastidial SUF system > assembly phase > SUF-BCD scaffold complex

Organism: Oryza sativa ssp. japonica
Source: MapMan bin assignment (PLAZA 5.0)

Coenzyme metabolism > iron-sulfur cluster assembly machinery > plastidial SUF system > assembly phase > SUF-BCD scaffold complex > component SUF-B (1):
- LOC4327425 (UPF0051 protein slr0074)

Coenzyme metabolism > iron-sulfur cluster assembly machinery > plastidial SUF system > assembly phase > SUF-BCD scaffold complex > component SUF-C (1):
LOC4332739

Coenzyme metabolism > iron-sulfur cluster assembly machinery > plastidial SUF system > assembly phase > SUF-BCD scaffold complex > component SUF-D (1):
- LOC4325986 (protein ABCI7, chloroplastic)

Identifier: 7.11.1.1.1
Parent bin: Coenzyme metabolism > iron-sulfur cluster assembly machinery > plastidial SUF system > assembly phase
Child terms with annotated genes: Coenzyme metabolism > iron-sulfur cluster assembly machinery > plastidial SUF system > assembly phase > SUF-BCD scaffold complex > component SUF-B (1); Coenzyme metabolism > iron-sulfur cluster assembly machinery > plastidial SUF system > assembly phase > SUF-BCD scaffold complex > component SUF-C (1); Coenzyme metabolism > iron-sulfur cluster assembly machinery > plastidial SUF system > assembly phase > SUF-BCD scaffold complex > component SUF-D (1)
